A KEGG organism pathway
Organism: Hydrogenovibrio marinus (Prokaryotes > Bacteria > other Gammaproteobacteria > Hydrogenovibrio)
The steps and any description are KEGG's general ones. This genome's genes are matched to them by orthology.

Genes
HVMH_1165: hypothetical protein [K01186; EC 3.2.1.18]

The pathway described above: Other glycan degradation - Hydrogenovibrio marinus
KEGG pathway hmar00511
Class: Metabolism > Glycan biosynthesis and metabolism
